# Phenazine biosynthesis - Phormidium yuhuli
KEGG pathway pyh00405
Organism: Phormidium yuhuli (Prokaryotes > Bacteria > Cyanobacteriota > Phormidium)
Derived from the reference map by orthology, which does not show that the pathway is active here.
Only part of this genome's gene assignments is listed here.
Class: Metabolism > Biosynthesis of other secondary metabolites

[Reactions]
- Chorismate => Anthranilate. Chorismate + L-Glutamine <=> Anthranilate + Pyruvate + L-Glutamate (R00986, EC 4.1.3.27). Catalysed by anthranilate synthase component I: trpE (NEA10_15735); anthranilate synthase component II: NEA10_12770.
